Organism: [Clostridium] cellulosi. Proteins placed by automatic annotation (unreviewed entries).

Member: thymidylate synthase (FAD) (EC 2.1.1.148). Genes: thyX (CCDG5_1027, A0A078KSM4)
  dUMP + (6R)-5,10-methylene-5,6,7,8-tetrahydrofolate + NADPH + H(+) = dTMP + (6S)-5,6,7,8-tetrahydrofolate + NADP(+) [RHEA:29043]

Pathway: dTTP biosynthesis (pyrimidine metabolism) in [Clostridium] cellulosi.
